Haecon_GEMv08 (haecon-GEM): Galactose metabolism
Organism: Haemonchus contortus
21 reactions and 18 genes.

1. MAR04130
   ATP + galactose => ADP + alpha-D-galactose-1-phosphate + H+  (cytosol)
   Genes: V3C99_004397

2. UDP-glucose:alpha-D-galactose-1-phosphate uridylyltransferase
   glucose-1-phosphate + UDP-galactose <=> alpha-D-galactose-1-phosphate + UDP-glucose  (cytosol)
   Genes: V3C99_002881

3. UTP:alpha-D-galactose-1-phosphate uridylyltransferase
   alpha-D-galactose-1-phosphate + H+ + UTP => PPi + UDP-galactose  (cytosol)
   Genes: V3C99_002881

4. UDP-glucose 4-epimerase
   UDP-galactose <=> UDP-glucose  (cytosol)
   Genes: V3C99_004030
   Evidence: PMID 191453, 845161

5. UDP-glucose:alpha-D-galactose-1-phosphate uridylyltransferase
   galactose-1-phosphate + UDP-glucose => glucose-1-phosphate + UDP-galactose  (cytosol)
   Genes: V3C99_002881
   Evidence: PMID 10993714

6. UTP:alpha-D-glucose-1-phosphate uridylyltransferase
   glucose-1-phosphate + H+ + UTP => PPi + UDP-glucose  (cytosol)
   Genes: V3C99_000456
   Evidence: PMID 223665, 4433565, 4436332, 6318818, 6320876, 8612650

7. sucrose glucohydrolase
   H2O + sucrose => fructose + glucose  (extracellular)
   Genes: V3C99_012895
   Evidence: PMID 12055199

8. 3-Ketolactose galactohydrolase
   3-keto-beta-D-galactose + glucose <=> 3-ketolactose + H2O  (extracellular)
   Genes: V3C99_008267 and V3C99_016630 and V3C99_017083
   Evidence: PMID 3109378

9. Lactose:(acceptor) 3-oxidoreductase
   lactose + NAD+ <=> 3-ketolactose + H+ + NADH  (extracellular)

10. ATP:alpha-D-galactose 1-phosphotransferase
   ATP + galactose => ADP + galactose-1-phosphate + H+  (cytosol)
   Genes: V3C99_004397
   Evidence: PMID 8908517

11. Lactose galactohydrolase
   H2O + lactose => galactose + glucose  (extracellular)
   Genes: V3C99_008267 and V3C99_016630 and V3C99_017083
   Evidence: PMID 6786877

12. Galactosylglycerol galactohydrolase
   galactosylglycerol + H2O => galactose + glycerol  (extracellular)
   Genes: V3C99_010796 or V3C99_013833 or V3C99_016630
   Evidence: PMID 3569296

13. UDP-alpha-D-galactose:D-glucose 4-beta-D-galactosyltransferase
   glucose + UDP-galactose => H+ + lactose + UDP  (Golgi apparatus)
   Genes: V3C99_016014 or V3C99_016015 or V3C99_016016

14. MAR08764
   H2O + lactose => galactose + glucose  (lysosome)
   Genes: V3C99_008267

15. galactitol:NADP+ 1-oxidoreductase
   galactose + H+ + NADPH <=> galactitol + NADP+  (cytosol)
   Genes: V3C99_000626

16. D-Tagatose 1-Phosphate D-Glyceraldehyde-3-Phosphate-Lyase
   D-Tagatose 1-Phosphate <=> DHAP + glyceraldehyde  (cytosol)
   Genes: V3C99_002102 or V3C99_002103
   Evidence: PMID 2996495, 6284103, 6298387

17. MAR08762
   D-tagatose-6-phosphate <=> DHAP + glyceraldehyde  (cytosol)
   Genes: V3C99_002102 or V3C99_002103

18. MAR20033
   galactose => beta-D-galactose  (nucleus)
   Genes: V3C99_015326

19. MAR20034
   galactose => beta-D-galactose  (cytosol)
   Genes: V3C99_015326

20. CTP:D-tagatose 6-phosphate 1-phosphotransferase
   CDP + H+ + tagatose-1,6-bisphosphate <=> CTP + D-tagatose-6-phosphate  (cytosol)
   Genes: V3C99_017204
   Evidence: PMID 131802, 1810251, 193556, 2987258, 6091737

21. ITP:D-tagatose 6-phosphate 1-phosphotransferase
   D-tagatose-6-phosphate + ITP <=> H+ + IDP + tagatose-1,6-bisphosphate  (cytosol)
   Genes: V3C99_017204
   Evidence: PMID 131802, 1810251

Genes: V3C99_000456, V3C99_004030, V3C99_004397, V3C99_002881, V3C99_012895, V3C99_008267, V3C99_016630, V3C99_017083, V3C99_010796, V3C99_013833, V3C99_017204, V3C99_016014, V3C99_016015, V3C99_016016, V3C99_002102, V3C99_002103, V3C99_000626, V3C99_015326